Organism: Xenopus tropicalis. Proteins placed by automatic annotation (unreviewed entries).

Member: cytochrome-c oxidase (EC 7.1.1.9). Genes: mt-co1 (Q5G7I8)
  4 Fe(II)-[cytochrome c] + O2 + 8 H(+)(in) = 4 Fe(III)-[cytochrome c] + 2 H2O + 4 H(+)(out) [RHEA:11436]
Other members. Genes: cox5a (A4IHP3), LOC100127750 (A8WH20), cox7b (Q0VFB5), cox4i2 (TGas061k17.1-001, Q28FR5), cox4i1 (TTpA022c05.1-001, Q28HG6), cox6a1 (TGas118h04.1-001, Q28HT2), cox6c (Q5U402), cox6a2 (Q6DJA1), cox4i1 (A0A8J0PID7), cox6a1 (A0A8J0PIG6), cox4i2 (A0A8J0PIP7), cox7c (A0A8J0QEP5), cox6cl (A0A8J0QJ38)

Pathway: oxidative phosphorylation (energy metabolism) in Xenopus tropicalis.
